Glycine, serine, alanine, and threonine metabolism in Salegentibacter echinorum DSM 24579
Subsystem of EMBL GEMs Salegentibacter echinorum DSM 24579, a genome-scale metabolic model of Salegentibacter echinorum DSM 24579. It holds 3 reactions and 2 genes.
The model file names no subsystems; reactions are grouped by the subsystem or pathway that their identifiers have in BiGG, VMH, KEGG or MetaCyc, so a group may be only a fragment of its pathway.

reaction | equation | compartment | EC | gene rule | PMID
GLYATi: Glycine C acetyltransferase  irreversible | L-2-Amino-3-oxobutanoate + CoA → Acetyl-CoA + Glycine | cytosol | 2.3.1.37 | WP_072880127.1 | -
THRA2i: L-allo-Threonine Aldolase | L-Allo-threonine → Acetaldehyde + Glycine | cytosol | 4.1.2.5 | WP_072876047.1 | -
THRAi: Threonine aldolase | L-Threonine → Acetaldehyde + Glycine | cytosol | 4.1.2.5 | WP_072876047.1 | -